A KEGG organism pathway
Organism: Osmia lignaria (orchard mason bee) (Eukaryotes > Animals > Insects > Hymenoptera)
Genes are placed on KEGG's reference pathway by orthology. The organism may not use every step.

## Reactions
* Retinoate => all-trans-Retinoyl-beta-glucuronide. Retinoate + UDP-glucuronate <=> all-trans-Retinoyl-beta-glucuronide + UDP (R02902, EC 2.4.1.17). Catalysed by glucuronosyltransferase: 117600656, 117601590, 117602195, 117602196, 117610467, 117603759, 117611643.
* Retinoate => all-trans-18-Hydroxyretinoic acid. Retinoate + [Reduced NADPH---hemoprotein reductase] + Oxygen <=> all-trans-18-Hydroxyretinoic acid + [Oxidized NADPH---hemoprotein reductase] + H2O (R08390, EC 1.14.14.1). Catalysed by cytochrome P450 family 3 subfamily A: 117604369.
* Retinoate => all-trans-5,6-Epoxyretinoic acid. Retinoate + NADPH + H+ + Oxygen <=> all-trans-5,6-Epoxyretinoic acid + NADP+ + H2O (R08391, EC 1.14.14.1). Catalysed by cytochrome P450 family 3 subfamily A: 117604369.
* Retinoate => all-trans-4-Hydroxyretinoic acid. Retinoate + [Reduced NADPH---hemoprotein reductase] + Oxygen <=> all-trans-4-Hydroxyretinoic acid + [Oxidized NADPH---hemoprotein reductase] + H2O (R08392, EC 1.14.14.1). Catalysed by cytochrome P450 family 3 subfamily A: 117604369.
* 11-cis-Retinol => 11-cis-Retinyl palmitate. Palmitoyl-CoA + 11-cis-Retinol <=> CoA + 11-cis-Retinyl palmitate (R08381, EC 2.3.1.76). Catalysed by diacylglycerol O-acyltransferase 1: 117603456.
* 9-cis-Retinol <=> 9-cis-Retinal. 9-cis-Retinol + NADP+ <=> 9-cis-Retinal + NADPH + H+ (R08383, EC 1.1.1.-). Catalysed by dehydrogenase/reductase SDR family member 4: 117608657; retinol dehydrogenase 12: 117608164.
* Retinol <=> Retinal. Retinol + NAD+ <=> Retinal + NADH + H+ (R02124, EC 1.1.1.1, 1.1.1.105). Catalysed by S-(hydroxymethyl)glutathione dehydrogenase / alcohol dehydrogenase: 117601630; all-trans-retinol dehydrogenase (NAD+): 117602209, 117602210, 117601902.
* Retinol => Retinyl ester. Acyl-CoA + Retinol <=> CoA + Retinyl ester (R02366, EC 2.3.1.76). Catalysed by diacylglycerol O-acyltransferase 1: 117603456.
* Retinol <=> Retinyl palmitate. Palmitoyl-CoA + Retinol <=> CoA + Retinyl palmitate (R02367, EC 2.3.1.76). Catalysed by diacylglycerol O-acyltransferase 1: 117603456.
* Retinol <=> Retinal. Retinol + NADP+ <=> Retinal + NADPH + H+ (R08379, EC 1.1.1.300). Catalysed by dehydrogenase/reductase SDR family member 4: 117608657; retinol dehydrogenase 12: 117608164; retinol dehydrogenase 13: 117602763.

This pathway is Retinol metabolism - Osmia lignaria (orchard mason bee).
KEGG pathway olg00830
Class: Metabolism > Metabolism of cofactors and vitamins
